# Arginine and proline metabolism - Cryptotermes secundus (drywood termite)
KEGG pathway csec00330
Organism: Cryptotermes secundus (drywood termite) (Eukaryotes > Animals > Insects > other Insecta)
Projected from a reference pathway through KEGG orthologs, so not all of it need apply to this organism.
Class: Metabolism > Amino acid metabolism

Proline metabolism (module M00972, complete in this genome)
1. L-Ornithine <=> L-Glutamate 5-semialdehyde. L-Ornithine + 2-Oxoglutarate <=> L-Glutamate 5-semialdehyde + L-Glutamate (R00667, EC 2.6.1.13). Catalysed by ornithine--oxo-acid transaminase: Oat (111864616).
2. L-Glutamate 5-semialdehyde <=> (S)-1-Pyrroline-5-carboxylate. L-Glutamate 5-semialdehyde <=> (S)-1-Pyrroline-5-carboxylate + H2O (R03314). Non-enzymatic.
3. (S)-1-Pyrroline-5-carboxylate <=> L-Proline. L-Proline + NAD+ <=> (S)-1-Pyrroline-5-carboxylate + NADH + H+ (R01248, EC 1.5.1.2). Catalysed by pyrroline-5-carboxylate reductase: P5cr (111865890), P5cr-2 (111866130). Alternatively: L-Proline + NADP+ <=> (S)-1-Pyrroline-5-carboxylate + NADPH + H+ (R01251, EC 1.5.1.2). Catalysed by pyrroline-5-carboxylate reductase: P5cr, P5cr-2.
4. L-Proline => (S)-1-Pyrroline-5-carboxylate. L-Proline + Quinone <=> (S)-1-Pyrroline-5-carboxylate + Hydroquinone (R01253, EC 1.5.5.2). Catalysed by proline dehydrogenase: slgA (111862837).

Proline biosynthesis, glutamate => proline (module M00015, complete in this genome)
1. L-Glutamate => L-Glutamyl 5-phosphate. ATP + L-Glutamate <=> ADP + L-Glutamyl 5-phosphate (R00239, EC 2.7.2.11). Catalysed by delta-1-pyrroline-5-carboxylate synthetase: P5CS (111871155).
2. L-Glutamyl 5-phosphate => L-Glutamate 5-semialdehyde. L-Glutamate 5-semialdehyde + Orthophosphate + NADP+ <=> L-Glutamyl 5-phosphate + NADPH + H+ (R03313, EC 1.2.1.41). Catalysed by delta-1-pyrroline-5-carboxylate synthetase: P5CS.
3. L-Glutamate 5-semialdehyde <=> (S)-1-Pyrroline-5-carboxylate. L-Glutamate 5-semialdehyde <=> (S)-1-Pyrroline-5-carboxylate + H2O (R03314). Non-enzymatic.
4. (S)-1-Pyrroline-5-carboxylate <=> L-Proline. Reaction R01251 (P5cr, P5cr-2), as in step 3 of module M00972.

Polyamine biosynthesis, arginine => ornithine => putrescine (module M00134, complete in this genome)
1. L-Arginine => L-Ornithine. L-Arginine + H2O <=> L-Ornithine + Urea (R00551, EC 3.5.3.1). Catalysed by arginase: arg (111867795).
2. L-Ornithine => Putrescine. L-Ornithine <=> Putrescine + CO2 (R00670, EC 4.1.1.17). Catalysed by ornithine decarboxylase: 111867359.

Polyamine biosynthesis, arginine => agmatine => putrescine => spermidine (module M00133, partly present)
1. L-Arginine => Agmatine. Reaction R00566. No gene is listed for this step.
2. Agmatine => Putrescine. Reaction R01157. No gene is listed for this step.
3. New starting compound: S-Adenosyl-L-methionine => S-Adenosylmethioninamine. S-Adenosyl-L-methionine + H+ <=> S-Adenosylmethioninamine + CO2 (R00178, EC 4.1.1.50). Catalysed by S-adenosylmethionine decarboxylase: SamDC (111869667).
4. S-Adenosylmethioninamine + Putrescine => Spermidine. S-Adenosylmethioninamine + Putrescine <=> 5'-Methylthioadenosine + Spermidine (R01920, EC 2.5.1.16). Catalysed by spermidine synthase: SpdS (111865379).

Further reactions
  N4-Acetylaminobutanal => 4-Acetamidobutanoate. N4-Acetylaminobutanal + NAD+ + H2O <=> 4-Acetamidobutanoate + NADH + H+ (R05050, EC 1.2.1.3). Catalysed by aldehyde dehydrogenase (NAD+): 111869767, 111870178, 111870181, 111870183, Aldh (111871324); aldehyde dehydrogenase family 7 member A1: Aldh7A1 (111871798).
  L-Glutamate 5-semialdehyde => L-Glutamate. L-Glutamate 5-semialdehyde + NADP+ + H2O <=> L-Glutamate + NADPH + H+ (R13148, EC 1.2.1.88). Catalysed by 1-pyrroline-5-carboxylate dehydrogenase: P5CDh1 (111868895).
  L-Arginine => L-Arginine phosphate. ATP + L-Arginine <=> ADP + L-Arginine phosphate (R00554, EC 2.7.3.3). Catalysed by arginine kinase: Argk1 (111863183).
  L-Arginine => N(omega)-Hydroxyarginine. L-Arginine + Oxygen + NADPH + H+ <=> N(omega)-Hydroxyarginine + NADP+ + H2O (R00558, EC 1.14.13.39). Catalysed by nitric-oxide synthase, brain: Nos (111862897).
  N(omega)-Hydroxyarginine => Nitric oxide. NADPH + 2 N(omega)-Hydroxyarginine + 2 Oxygen + H+ <=> NADP+ + 2 Nitric oxide + 2 L-Citrulline + 2 H2O (R00111, EC 1.14.13.39). Catalysed by nitric-oxide synthase, brain: Nos.
  4-Aminobutanoate => Homocarnosine. Homocarnosine + H2O <=> 4-Aminobutanoate + L-Histidine (R01992, EC 3.4.13.18). Catalysed by cytosolic nonspecific dipeptidase: Cndp2 (111863503).
  4-Aminobutyraldehyde => 4-Aminobutanoate. 4-Aminobutyraldehyde + NADP+ + H2O <=> 4-Aminobutanoate + NADPH + H+ (R01986, EC 1.2.1.3). Catalysed by aldehyde dehydrogenase (NAD+): 111869767, 111870178, 111870181, 111870183, Aldh; aldehyde dehydrogenase family 7 member A1: Aldh7A1.
  4-Aminobutyraldehyde => 4-Aminobutanoate. 4-Aminobutyraldehyde + NAD+ + H2O <=> 4-Aminobutanoate + NADH + H+ (R02549, EC 1.2.1.3). Catalysed by aldehyde dehydrogenase (NAD+): 111869767, 111870178, 111870181, 111870183, Aldh; aldehyde dehydrogenase family 7 member A1: Aldh7A1.
  Putrescine => N-Acetylputrescine. Acetyl-CoA + Putrescine <=> CoA + N-Acetylputrescine (R01154, EC 2.3.1.57). Catalysed by diamine N-acetyltransferase: 111867306.
  S-Adenosylmethioninamine + Spermidine => Spermine. S-Adenosylmethioninamine + Spermidine <=> 5'-Methylthioadenosine + Spermine (R02869, EC 2.5.1.22). Catalysed by spermine synthase: Sms (111869314).
  Spermine => Spermidine. Spermine + Oxygen + H2O <=> Spermidine + 3-Aminopropanal + Hydrogen peroxide (R09076, EC 1.5.3.16). Catalysed by spermine oxidase: 111869831.
  L-Glutamate 5-semialdehyde => L-Glutamate. L-Glutamate 5-semialdehyde + NAD+ + H2O <=> L-Glutamate + NADH + H+ (R00245, EC 1.2.1.88). Catalysed by 1-pyrroline-5-carboxylate dehydrogenase: P5CDh1.
  (S)-1-Pyrroline-5-carboxylate => L-Glutamate. (S)-1-Pyrroline-5-carboxylate + NAD+ + 2 H2O <=> L-Glutamate + NADH + H+ (R00707, EC 1.2.1.88). Catalysed by 1-pyrroline-5-carboxylate dehydrogenase: P5CDh1.
  L-Proline => Hydroxyproline. L-Proline + 2-Oxoglutarate + Oxygen <=> Hydroxyproline + Succinate + CO2 (R01252, EC 1.14.11.2). Catalysed by prolyl 4-hydroxylase: PH4alphaEFB (111865780).
  Hydroxyproline => L-1-Pyrroline-3-hydroxy-5-carboxylate. Hydroxyproline + Quinone <=> L-1-Pyrroline-3-hydroxy-5-carboxylate + Hydroquinone (R03295, EC 1.5.5.3). Catalysed by hydroxyproline dehydrogenase: 111870040.
  L-1-Pyrroline-3-hydroxy-5-carboxylate => Hydroxyproline. Hydroxyproline + NAD+ <=> L-1-Pyrroline-3-hydroxy-5-carboxylate + NADH + H+ (R03291, EC 1.5.1.2). Catalysed by pyrroline-5-carboxylate reductase: P5cr, P5cr-2.
  L-1-Pyrroline-3-hydroxy-5-carboxylate => Hydroxyproline. Hydroxyproline + NADP+ <=> L-1-Pyrroline-3-hydroxy-5-carboxylate + NADPH + H+ (R03293, EC 1.5.1.2). Catalysed by pyrroline-5-carboxylate reductase: P5cr, P5cr-2.
  L-4-Hydroxyglutamate semialdehyde => L-erythro-4-Hydroxyglutamate. L-erythro-4-Hydroxyglutamate + NADH + H+ <=> L-4-Hydroxyglutamate semialdehyde + NAD+ + H2O (R05051, EC 1.2.1.88). Catalysed by 1-pyrroline-5-carboxylate dehydrogenase: P5CDh1.
  L-erythro-4-Hydroxyglutamate => (4R)-4-Hydroxy-2-oxoglutarate. L-erythro-4-Hydroxyglutamate + 2-Oxoglutarate <=> (4R)-4-Hydroxy-2-oxoglutarate + L-Glutamate (R05052, EC 2.6.1.1). Catalysed by aspartate aminotransferase, cytoplasmic: Got1 (111869275), 111869278; aspartate aminotransferase, mitochondrial: Got2 (111868579).
  (4R)-4-Hydroxy-2-oxoglutarate => Glyoxylate + Pyruvate. (4R)-4-Hydroxy-2-oxoglutarate <=> Pyruvate + Glyoxylate (R00471, EC 4.1.3.16). Catalysed by 4-hydroxy-2-oxoglutarate aldolase: 111864684.
  L-1-Pyrroline-3-hydroxy-5-carboxylate => L-erythro-4-Hydroxyglutamate. L-1-Pyrroline-3-hydroxy-5-carboxylate + NAD+ + 2 H2O <=> L-erythro-4-Hydroxyglutamate + NADH + H+ (R04444, EC 1.2.1.88). Catalysed by 1-pyrroline-5-carboxylate dehydrogenase: P5CDh1.
  L-1-Pyrroline-3-hydroxy-5-carboxylate => L-erythro-4-Hydroxyglutamate. L-1-Pyrroline-3-hydroxy-5-carboxylate + NADP+ + 2 H2O <=> L-erythro-4-Hydroxyglutamate + NADPH + H+ (R04445, EC 1.2.1.88). Catalysed by 1-pyrroline-5-carboxylate dehydrogenase: P5CDh1.
  D-Proline => 1-Pyrroline-2-carboxylate. D-Proline + Oxygen <=> 1-Pyrroline-2-carboxylate + Hydrogen peroxide (R02894, EC 1.4.3.3). Catalysed by D-amino-acid oxidase: Daao2 (111871867).

Other genes on the map
  shps (111861366): probable flavin-containing monoamine oxidase
  111866827: amine oxidase [flavin-containing]

Modules complete in this genome
  Polyamine biosynthesis, arginine => ornithine => putrescine (M00134)
  Proline biosynthesis, glutamate => proline (M00015)
  Proline degradation, proline => glutamate (M00970)
  Proline metabolism (M00972)
